# Steroid degradation - Crossiella sp. CA-258035
KEGG pathway cros00984
Organism: Crossiella sp. CA-258035 (Prokaryotes > Bacteria > Actinomycetota > Crossiella)
The steps and any description are KEGG's general ones. This genome's genes are matched to them by orthology.
Class: Metabolism > Xenobiotics biodegradation and metabolism

[Reactions]
Cholesterol => Cholest-4-en-3-one. Cholesterol + Oxygen <=> Cholest-4-en-3-one + Hydrogen peroxide (R01459, EC 1.1.3.6). Catalysed by cholesterol oxidase: N8J89_10255, N8J89_13180, N8J89_37955.
Cholest-4-en-3-one => Delta4-Dafachronic acid. Cholest-4-en-3-one + 6 Reduced ferredoxin + 6 H+ + 3 Oxygen <=> Delta4-Dafachronic acid + 6 Oxidized ferredoxin + 4 H2O (R11357, EC 1.14.15.29). Catalysed by cholest-4-en-3-one 26-monooxygenase: N8J89_13150.
Androstenedione => Androsta-1,4-diene-3,17-dione. Androstenedione + Acceptor <=> Androsta-1,4-diene-3,17-dione + Reduced acceptor (R09884, EC 1.3.99.4). Catalysed by 3-oxosteroid 1-dehydrogenase: kstD (N8J89_29400), kstD (N8J89_35885).
Androsta-1,4-diene-3,17-dione => 9alpha-Hydroxyandrosta-1,4-diene-3,17-dione. Androsta-1,4-diene-3,17-dione + 2 Reduced ferredoxin + 2 H+ + Oxygen <=> 9alpha-Hydroxyandrosta-1,4-diene-3,17-dione + 2 Oxidized ferredoxin + H2O (R09860, EC 1.14.15.30). Catalysed by 3-ketosteroid 9alpha-monooxygenase subunit A: N8J89_29405; 3-ketosteroid 9alpha-monooxygenase subunit B: N8J89_29415.
3-Hydroxy-9,10-secoandrosta-1,3,5(10)-triene-9,17-dione => 3,4-Dihydroxy-9,10-secoandrosta-1,3,5(10)-triene-9,17-dione. 3-Hydroxy-9,10-secoandrosta-1,3,5(10)-triene-9,17-dione + Reduced FMN + Oxygen <=> 3,4-Dihydroxy-9,10-secoandrosta-1,3,5(10)-triene-9,17-dione + FMN + H2O (R09819, EC 1.14.14.12). Catalysed by 3-hydroxy-9,10-secoandrosta-1,3,5(10)-triene-9,17-dione monooxygenase: N8J89_29375; 3-hydroxy-9,10-secoandrosta-1,3,5(10)-triene-9,17-dione monooxygenase reductase component: N8J89_29360.
3,4-Dihydroxy-9,10-secoandrosta-1,3,5(10)-triene-9,17-dione => 3-Hydroxy-5,9,17-trioxo-4,5:9,10-disecoandrosta-1(10),2-dien-4-oate. 3,4-Dihydroxy-9,10-secoandrosta-1,3,5(10)-triene-9,17-dione + Oxygen <=> 3-Hydroxy-5,9,17-trioxo-4,5:9,10-disecoandrosta-1(10),2-dien-4-oate (R04597, EC 1.13.11.25). Catalysed by 3,4-dihydroxy-9,10-secoandrosta-1,3,5(10)-triene-9,17-dione 4,5-dioxygenase: N8J89_29365.
3-Hydroxy-5,9,17-trioxo-4,5:9,10-disecoandrosta-1(10),2-dien-4-oate => 3-[(3aS,4S,7aS)-7a-Methyl-1,5-dioxo-octahydro-1H-inden-4-yl]propanoate. 3-Hydroxy-5,9,17-trioxo-4,5:9,10-disecoandrosta-1(10),2-dien-4-oate + H2O <=> 3-[(3aS,4S,7aS)-7a-Methyl-1,5-dioxo-octahydro-1H-inden-4-yl]propanoate + (2Z,4Z)-2-Hydroxyhexa-2,4-dienoate (R09883, EC 3.7.1.17). Catalysed by 4,5:9,10-diseco-3-hydroxy-5,9,17-trioxoandrosta-1(10),2-diene-4-oate hydrolase: N8J89_29370.
3-[(3aS,4S,7aS)-7a-Methyl-1,5-dioxo-octahydro-1H-inden-4-yl]propanoate => 3-[(3aS,4S,7aS)-7a-Methyl-1,5-dioxo-octahydro-1H-inden-4-yl]propanoyl-CoA. ATP + 3-[(3aS,4S,7aS)-7a-Methyl-1,5-dioxo-octahydro-1H-inden-4-yl]propanoate + CoA <=> AMP + Diphosphate + 3-[(3aS,4S,7aS)-7a-Methyl-1,5-dioxo-octahydro-1H-inden-4-yl]propanoyl-CoA (R10769, EC 6.2.1.41). Catalysed by HIP---CoA ligase: N8J89_29335.
3-[(3aS,4S,7aS)-7a-Methyl-1,5-dioxo-octahydro-1H-inden-4-yl]propanoyl-CoA <=> 3-[(3aS,4S,5R,7aS)-5-Hydroxy-7a-methyl-1-oxooctahydro-1H-inden-4-yl]propanoyl-CoA (R13475, EC 1.1.-.-). Catalysed by hydroxylacyl dehydrogenase: N8J89_29325.
3-[(3aS,4S,5R,7aS)-5-Hydroxy-7a-methyl-1-oxooctahydro-1H-inden-4-yl]propanoyl-CoA => (2E)-3-[(3aS,4S,5R,7aS)-5-Hydroxy-7a-methyl-1-oxooctahydro-1H-inden-4-yl]prop-2-enoyl-CoA. 3-[(3aS,4S,5R,7aS)-5-Hydroxy-7a-methyl-1-oxooctahydro-1H-inden-4-yl]propanoyl-CoA + Acceptor <=> (2E)-3-[(3aS,4S,5R,7aS)-5-Hydroxy-7a-methyl-1-oxooctahydro-1H-inden-4-yl]prop-2-enoyl-CoA + Reduced acceptor (R13476, EC 1.3.99.-). Catalysed by 5OH-HIP-CoA dehydrogenase: N8J89_29330.
3-[(3aS,4S,5R,7aS)-5-Hydroxy-7a-methyl-1-oxooctahydro-1H-inden-4-yl]-3-hydroxypropanoyl-CoA <=> 3-[(3aS,4S,5R,7aS)-5-Hydroxy-7a-methyl-1-oxooctahydro-1H-inden-4-yl]-3-oxopropanoyl-CoA (R13478). Catalysed by 3-hydroxyl acyl-CoA dehydrogenase: N8J89_13140.
3-[(3aS,4S,5R,7aS)-5-Hydroxy-7a-methyl-1-oxooctahydro-1H-inden-4-yl]-3-oxopropanoyl-CoA => Acetyl-CoA + (3aS,4S,5R,7aS)-5-Hydroxy-7a-methyl-1-oxooctahydro-1H-indene-4-carboxyl-CoA. 3-[(3aS,4S,5R,7aS)-5-Hydroxy-7a-methyl-1-oxooctahydro-1H-inden-4-yl]-3-oxopropanoyl-CoA + CoA <=> (3aS,4S,5R,7aS)-5-Hydroxy-7a-methyl-1-oxooctahydro-1H-indene-4-carboxyl-CoA + Acetyl-CoA (R13479, EC 2.3.1.16). Catalysed by acetyl-CoA acyltransferase: N8J89_10815, N8J89_13145, N8J89_29315.
(3aS,4S,5R,7aS)-5-Hydroxy-7a-methyl-1-oxooctahydro-1H-indene-4-carboxyl-CoA <=> (7aS)-7a-Methyl-1,5-dioxo-2,3,5,6,7,7a-hexahydro-1H-indene-4-carboxyl-CoA (R13480). Catalysed by hydroxylacyl dehydrogenase: N8J89_29325; acyl-CoA dehydrogenase: N8J89_13115.
(7aS)-7a-Methyl-1,5-dioxo-2,3,5,6,7,7a-hexahydro-1H-indene-4-carboxyl-CoA => (3R)-2-(2-carboxyethyl)-3-methyl-6-oxocyclohex-1-ene-1-carboxyl-CoA. (7aS)-7a-Methyl-1,5-dioxo-2,3,5,6,7,7a-hexahydro-1H-indene-4-carboxyl-CoA + H2O <=> (3R)-2-(2-carboxyethyl)-3-methyl-6-oxocyclohex-1-ene-1-carboxyl-CoA (R13481, EC 4.1.-.-). Catalysed by HIEC-CoA hydrolase: N8J89_13130.
(3R)-2-(2-carboxyethyl)-3-methyl-6-oxocyclohex-1-ene-1-carboxyl-CoA => 9-Carboxy-6-methyl-3,7-dioxononanoyl-CoA. (3R)-2-(2-carboxyethyl)-3-methyl-6-oxocyclohex-1-ene-1-carboxyl-CoA + H2O <=> 9-Carboxy-6-methyl-3,7-dioxononanoyl-CoA (R13482, EC 4.1.-.-). Catalysed by COCHEA-CoA hydrolase alpha subunit: N8J89_13125; COCHEA-CoA hydrolase beta subunit: N8J89_13120.
9-Carboxy-6-methyl-3,7-dioxononanoyl-CoA => Acetyl-CoA + 7-Carboxy-4-methyl-5-oxoheptanoyl-CoA. 9-Carboxy-6-methyl-3,7-dioxononanoyl-CoA + CoA <=> 7-Carboxy-4-methyl-5-oxoheptanoyl-CoA + Acetyl-CoA (R13483, EC 2.3.1.16). Catalysed by acetyl-CoA acyltransferase: N8J89_10815, N8J89_13145, N8J89_29315.
7-Carboxy-4-methyl-5-oxoheptanoyl-CoA => (2E)-7-Carboxy-4-methyl-5-oxohept-2-enoyl-CoA. 7-Carboxy-4-methyl-5-oxoheptanoyl-CoA + Acceptor <=> (2E)-7-Carboxy-4-methyl-5-oxohept-2-enoyl-CoA + Reduced acceptor (R13484, EC 1.3.99.-). Catalysed by acyl-CoA dehydrogenase: N8J89_29345; acyl-CoA dehydrogenase: N8J89_29350.
(2E)-7-Carboxy-4-methyl-5-oxohept-2-enoyl-CoA => 7-Carboxy-3-hydroxy-4-methyl-5-oxoheptanoyl-CoA. (2E)-7-Carboxy-4-methyl-5-oxohept-2-enoyl-CoA + H2O <=> 7-Carboxy-3-hydroxy-4-methyl-5-oxoheptanoyl-CoA (R13485, EC 4.2.1.-). Catalysed by enoyl-CoA hydratase: N8J89_29340.
Delta4-Dafachronic acid => (25S)-3-Oxocholest-4-en-26-oyl-CoA. ATP + Delta4-Dafachronic acid + CoA <=> AMP + Diphosphate + (25S)-3-Oxocholest-4-en-26-oyl-CoA (R10770, EC 6.2.1.42). Catalysed by 3-oxocholest-4-en-26-oate---CoA ligase: N8J89_13230.
(25S)-3-Oxocholest-4-en-26-oyl-CoA => 3-Oxocholest-4,24-dien-26-oyl-CoA. (25S)-3-Oxocholest-4-en-26-oyl-CoA + Acceptor <=> 3-Oxocholest-4,24-dien-26-oyl-CoA + Reduced acceptor (R13463, EC 1.3.99.-). Catalysed by 3-oxocholest-4-en-26-oyl-CoA dehydrogenase alpha subunit: N8J89_13245; 3-oxocholest-4-en-26-oyl-CoA dehydrogenase beta subunit: N8J89_13240.
(25R)-3-Oxocholest-4-en-26-oate => (25R)-3-Oxocholest-4-en-26-oyl-CoA. (25R)-3-Oxocholest-4-en-26-oate + ATP + CoA <=> (25R)-3-Oxocholest-4-en-26-oyl-CoA + AMP + Diphosphate (R13461, EC 6.2.1.42). Catalysed by 3-oxocholest-4-en-26-oate---CoA ligase: N8J89_13230.
(25R)-3-Oxocholest-4-en-26-oyl-CoA <=> (25S)-3-Oxocholest-4-en-26-oyl-CoA (R13462, EC 5.1.99.4). Catalysed by alpha-methylacyl-CoA racemase: N8J89_36550.
5alpha-Androstane-3,17-dione => Androstenedione. 5alpha-Androstane-3,17-dione + Acceptor <=> Androstenedione + Reduced acceptor (R01834, EC 1.3.99.5). Catalysed by 3-oxo-5alpha-steroid 4-dehydrogenase: N8J89_29395.
5-Androstene-3,17-dione <=> Androstenedione (R09955, EC 5.3.3.1). Catalysed by steroid Delta-isomerase: N8J89_13170.
3,24-Dioxocholest-4-en-26-oyl-CoA => Propanoyl-CoA + 3-Oxochol-4-en-24-oyl-CoA. 3,24-Dioxocholest-4-en-26-oyl-CoA + CoA <=> 3-Oxochol-4-en-24-oyl-CoA + Propanoyl-CoA (R13467, EC 2.3.1.16). Catalysed by acetyl-CoA acyltransferase: N8J89_10815, N8J89_13145, N8J89_29315.
3-Oxochol-4,22-dien-24-oyl-CoA => (22S)-Hydroxy-3-oxochol-4-en-24-oyl-CoA. 3-Oxochol-4,22-dien-24-oyl-CoA + H2O <=> (22S)-Hydroxy-3-oxochol-4-en-24-oyl-CoA (R13469). Catalysed by 3-oxochol-4,22-dien-24-oyl-CoA hydratase (S-form): N8J89_29420.
(22S)-Hydroxy-3-oxochol-4-en-24-oyl-CoA => 3,22-Dioxochol-4-en-24-oyl-CoA. (22S)-Hydroxy-3-oxochol-4-en-24-oyl-CoA + NAD+ <=> 3,22-Dioxochol-4-en-24-oyl-CoA + NADH + H+ (R13470, EC 1.1.1.-). Catalysed by (22S)-hydroxy-3-oxochol-4-en-24-oyl-CoA dehydrogenase: N8J89_13255.
3,22-Dioxochol-4-en-24-oyl-CoA => Acetyl-CoA + 3-Oxopregnene-20-carboxyl-CoA. 3,22-Dioxochol-4-en-24-oyl-CoA + CoA <=> 3-Oxopregnene-20-carboxyl-CoA + Acetyl-CoA (R13471, EC 2.3.1.16). Catalysed by acetyl-CoA acyltransferase: N8J89_10815, N8J89_13145, N8J89_29315.
3-Oxopregnene-20-carboxyl-CoA => 3-Oxo-4,17-pregnadiene-20-carboxyl-CoA. 3-Oxopregnene-20-carboxyl-CoA + Acceptor <=> 3-Oxo-4,17-pregnadiene-20-carboxyl-CoA + Reduced acceptor (R13472). Catalysed by 3-oxo-4-pregnene-20-carboxyl-CoA dehydrogenase beta subunit: N8J89_29445.
3-Oxo-4,17-pregnadiene-20-carboxyl-CoA => 17-Hydroxy-3-oxo-4-pregnene-20-carboxyl-CoA. 3-Oxo-4,17-pregnadiene-20-carboxyl-CoA + H2O <=> 17-Hydroxy-3-oxo-4-pregnene-20-carboxyl-CoA (R13473, EC 4.2.1.-). Catalysed by 3-oxo-4,17-pregnadiene-20-carboxyl-CoA hydratase alpha subunit: N8J89_29440; 3-oxo-4,17-pregnadiene-20-carboxyl-CoA hydratase beta subunit: N8J89_29435.
17-Hydroxy-3-oxo-4-pregnene-20-carboxyl-CoA => Propanoyl-CoA + Androstenedione. 17-Hydroxy-3-oxo-4-pregnene-20-carboxyl-CoA <=> Androstenedione + Propanoyl-CoA (R13474, EC 4.1.3.-). Catalysed by 17-hydroxy-3-oxo-4-pregnene-20-carboxyl-CoA lyase: N8J89_29430.
